# Protein biosynthesis > organelle machinery > translation elongation > elongation factor (EF-Ts)

Organism: Spirodela polyrhiza
Source: MapMan bin assignment (PLAZA 5.0)

Genes assigned to this bin (2):
- Spipo18G0007500
- Spipo0G0003200

Identifier: 17.7.4.2
Parent bin: Protein biosynthesis > organelle machinery > translation elongation
